Ribosome biogenesis in eukaryotes - Thalassiosira pseudonana
KEGG pathway tps03008
Organism: Thalassiosira pseudonana (Eukaryotes > Protists > Stramenopiles > Diatoms)
Projected from a reference pathway through KEGG orthologs, so not all of it need apply to this organism.
Class: Genetic Information Processing > Translation

Ribosomes are the cellular factories responsible for making proteins. In eukaryotes, ribosome biogenesis involves the production and correct assembly of four rRNAs and about 80 ribosomal proteins. It requires hundreds of factors not present in the mature particle. In the absence of these proteins, ribosome biogenesis is stalled and cell growth is terminated even under optimal growth conditions. The primary pre-rRNA transcript is assembled into the 90S pre-ribosome, which contains both 40S and 60S assembly factors. Within this complex, the pre-rRNA is cleaved. pre-60S ribosomes are subjected to several sequential processing steps in the nucleoplasm involving numerous assembly intermediates before it is exported to the cytoplasm and matured into the 60S ribosomal subunit. The pre-40S ribosome is matured to the small ribosomal subunit in the cytoplasm by cleavage.

Genes:
* THAPSDRAFT_17208: predicted protein [K03115]
* THAPSDRAFT_17468: predicted protein [K03115]
* THAPSDRAFT_38011: predicted protein [K03097; EC 2.7.11.1]
* THAPSDRAFT_39539: hypothetical protein [K03097; EC 2.7.11.1]
* THAPSDRAFT_25869: predicted protein [K14544]
* THAPS_23337: predicted protein [K14545]
* THAPSDRAFT_268130: hypothetical protein [K14548]
* THAPSDRAFT_269030: WD40-repeat protein [K14549]
* THAPSDRAFT_268252: WD40-repeat protein [K14554]
* GPB1 (THAPSDRAFT_268735): heterotrimeric G protein beta subunit 1 [K14555]
* THAPSDRAFT_34596: predicted protein [K14556]
* THAPSDRAFT_25120: predicted protein [K14557]
* THAPSDRAFT_268331: WD40-repeat protein [K14558]
* THAPSDRAFT_bd1667: predicted protein [K14559]
* RT4 (THAPS_41419): RT4, ribosomal protein 4, mitochondrial large ribosomal subunit [K14560]
* THAPSDRAFT_30454: predicted protein [K14561]
* THAPSDRAFT_9442: predicted protein [K14563; EC 2.1.1.-]
* THAPSDRAFT_31516: predicted protein [K14564]
* THAPSDRAFT_22635: SAR DNA-binding protein [K14565]
* L7Ae (THAPSDRAFT_28570): L7Ae, ribosomal protein 7Ae 60S large ribosomal subunit [K12845]
* THAPSDRAFT_508: hypothetical protein [K11131; EC 5.4.99.-]
* THAPSDRAFT_37442: predicted protein [K11129]
* THAPSDRAFT_22276: predicted protein [K11128]
* THAPSDRAFT_42169: predicted protein [K11130]
* THAPSDRAFT_36979: predicted protein [K14566]
* THAPSDRAFT_36986: predicted protein [K14568; EC 2.1.1.260]
* THAPSDRAFT_33425: uncharacterized protein [K14569]
* THAPSDRAFT_40871: predicted protein [K14521; EC 2.3.1.-]
* THAPSDRAFT_29705: predicted protein [K11108]
* THAPSDRAFT_5241: predicted protein [K03539; EC 3.1.26.5]
* THAPSDRAFT_24849: predicted protein [K14570; EC 3.1.-.-]
* THAPSDRAFT_31404: predicted protein [K12618; EC 3.1.13.-]
* THAPSDRAFT_20800: predicted protein [K12619; EC 3.1.13.-]
* THAPSDRAFT_268559: nucleolar gtp-binding protein 1 [K06943]
* THAPSDRAFT_34729: predicted protein [K14537]
* THAPSDRAFT_40985: predicted protein [K14538]
* THAPSDRAFT_37748: nuclear vcp-like-like protein [K14571]
* THAPSDRAFT_12982: predicted protein [K14572]
* THAPS_7265: predicted protein [K11883]
* THAPSDRAFT_39470: ran-type small G protein [K07936]
* THAPSDRAFT_669: ran small GTPase [K07936]
* THAPSDRAFT_268616: exportin1 [K14290]
* THAPS_29018: nonsense mediated decay protein 3-like protein [K07562]
* eIF6 (THAPSDRAFT_29782): eukaryotic translation initiation factor 6 [K03264]
* THAPSDRAFT_40265: predicted protein [K14574]
* THAPSDRAFT_23179: predicted protein [K14536; EC 3.6.5.-]
* THAPSDRAFT_17657: predicted protein [K14539; EC 3.6.1.-]
* THAPSDRAFT_32766: hypothetical protein [K18532; EC 2.7.4.3]
* THAPSDRAFT_31710: predicted protein [K07178; EC 2.7.11.1]
* THAPSDRAFT_40089: predicted protein [K07179; EC 2.7.11.1]
